RNA processing > RNA surveillance > exosome complex > associated co-factor activities > SUPERKILLER (SKI) regulation complex
Durio zibethinus, MapMan bin assignment (PLAZA 5.0)

Identifier: 16.4.1.2.6
Parent bin: RNA processing > RNA surveillance > exosome complex > associated co-factor activities
Child terms with annotated genes: RNA processing > RNA surveillance > exosome complex > associated co-factor activities > SUPERKILLER (SKI) regulation complex > RNA helicase component SKI2 (1); RNA processing > RNA surveillance > exosome complex > associated co-factor activities > SUPERKILLER (SKI) regulation complex > component SKI3 (1); RNA processing > RNA surveillance > exosome complex > associated co-factor activities > SUPERKILLER (SKI) regulation complex > component SKI8/VIP3 (2); RNA processing > RNA surveillance > exosome complex > associated co-factor activities > SUPERKILLER (SKI) regulation complex > associated EXO9 interaction GTPase (SKI7) (1)

RNA processing > RNA surveillance > exosome complex > associated co-factor activities > SUPERKILLER (SKI) regulation complex > RNA helicase component SKI2 (1):
Duzib170G0956

RNA processing > RNA surveillance > exosome complex > associated co-factor activities > SUPERKILLER (SKI) regulation complex > component SKI3 (1):
Duzib041G0071

RNA processing > RNA surveillance > exosome complex > associated co-factor activities > SUPERKILLER (SKI) regulation complex > component SKI8/VIP3 (2):
Duzib150G1015, Duzib168G1011

RNA processing > RNA surveillance > exosome complex > associated co-factor activities > SUPERKILLER (SKI) regulation complex > associated EXO9 interaction GTPase (SKI7) (1):
- Duzib168G0370
